Organism: Phyllostachys edulis
Source: MapMan bin assignment (PLAZA 5.0)

Genes assigned to this bin (2):
- PH02Gene38355
- PH02Gene45898

MapMan bin: Protein biosynthesis > organelle machinery > mitochondrial ribosome > large ribosomal subunit proteome > component mtRPL29
Identifier: 17.7.1.1.26
Parent bin: Protein biosynthesis > organelle machinery > mitochondrial ribosome > large ribosomal subunit proteome
